A KEGG organism pathway
Organism: Catalinimonas niigatensis (Prokaryotes > Bacteria > Bacteroidota > Catalinimonas)
Genes are placed on KEGG's reference pathway by orthology. The organism may not use every step.
Only part of this genome's gene assignments is listed here.

Reaction sequence 1 (genes listed for only part of it)
Step 1: D-Glucose 1-phosphate => dTDP-glucose. Reaction R02328.
Step 2: dTDP-glucose => dTDP-4-oxo-6-deoxy-D-glucose. Reaction R06513.
Step 3: dTDP-4-oxo-6-deoxy-D-glucose <=> dTDP-4-dehydro-beta-L-rhamnose (R06514, EC 5.1.3.13). Catalysed by dTDP-4-dehydrorhamnose 3,5-epimerase: rfbC (PZB72_07575), rfbC (PZB72_21450).
Step 4: dTDP-4-dehydro-beta-L-rhamnose => dTDP-L-rhamnose. dTDP-L-rhamnose + NADP+ <=> dTDP-4-dehydro-beta-L-rhamnose + NADPH + H+ (R02777, EC 1.1.1.133). Catalysed by dTDP-4-dehydrorhamnose reductase: rfbD (PZB72_07715).

Name of this pathway: Streptomycin biosynthesis - Catalinimonas niigatensis
KEGG pathway cnq00521
Class: Metabolism > Biosynthesis of other secondary metabolites

Modules complete in this genome
* dTDP-L-Rha biosynthesis, Glc-1P => dTDP-L-Rha (M00793)
